Urate degradation in Fusarium graminearum PH-1

Class: Purine metabolism. Proteins placed by automatic annotation (unreviewed entries).

Sub-pathway: (S)-allantoin from urate
Step 1 of 3: factor independent urate hydroxylase (EC 1.7.3.3). Genes: FGRAMPH1_01T14551 (I1RJU4)
  urate + O2 + H2O = 5-hydroxyisourate + H2O2 [RHEA:21368]
